Organism: Homo sapiens

Components:
- HOXD3 (Homeobox protein Hox-D3, UniProt P31249)
- CTH (Cystathionine gamma-lyase, UniProt P32929)

hu.MAP: huMAP3_06037.1
Evidence: machine learning method evidence used in automatic assertion (ECO:0008004)

Complex: Predicted complex CTH-HOXD3
Complex Portal accession: CPX-20019